Glycine biosynthesis in Kineococcus aurantiacus

Class: Amino-acid biosynthesis. Proteins placed by automatic annotation (unreviewed entries).

Sub-pathway: glycine from L-serine
Step 1 of 1: glycine hydroxymethyltransferase (EC 2.1.2.1). Genes: glyA (BJ968_001436, A0A7Y9DHZ8)
  (6R)-5,10-methylene-5,6,7,8-tetrahydrofolate + glycine + H2O = (6S)-5,6,7,8-tetrahydrofolate + L-serine [RHEA:15481]
